A KEGG organism pathway
Organism: Anaerolinea thermophila (Prokaryotes > Bacteria > Chloroflexota > Anaerolinea)
Derived from the reference map by orthology, which does not show that the pathway is active here.

[Reaction sequence 1]
1) alpha-D-Galactose => alpha-D-Galactose 1-phosphate. ATP + alpha-D-Galactose <=> ADP + alpha-D-Galactose 1-phosphate (R01092, EC 2.7.1.6). Catalysed by galactokinase: galK (ANT_14910).
2) alpha-D-Galactose 1-phosphate <=> UDP-alpha-D-galactose. UDP-glucose + alpha-D-Galactose 1-phosphate <=> D-Glucose 1-phosphate + UDP-alpha-D-galactose (R00955, EC 2.7.7.12). Catalysed by UDPglucose--hexose-1-phosphate uridylyltransferase: galT (ANT_13380).

[Reaction sequence 2 (genes listed for only part of it)]
1) D-Fructose 6-phosphate => D-Glucosamine 6-phosphate. L-Glutamine + D-Fructose 6-phosphate <=> L-Glutamate + D-Glucosamine 6-phosphate (R00768, EC 2.6.1.16). Catalysed by glutamine---fructose-6-phosphate transaminase (isomerizing): ANT_08060, glmS (ANT_16350), ANT_04050.
2) D-Glucosamine 6-phosphate <=> alpha-D-Glucosamine 1-phosphate. Reaction R02060. No gene is listed for this step.
3) alpha-D-Glucosamine 1-phosphate => N-Acetyl-alpha-D-glucosamine 1-phosphate. Acetyl-CoA + alpha-D-Glucosamine 1-phosphate <=> CoA + N-Acetyl-alpha-D-glucosamine 1-phosphate (R05332, EC 2.3.1.157). Catalysed by bifunctional UDP-N-acetylglucosamine pyrophosphorylase / glucosamine-1-phosphate N-acetyltransferase: glmU (ANT_08650).
4) N-Acetyl-alpha-D-glucosamine 1-phosphate => UDP-N-acetyl-alpha-D-glucosamine. UTP + N-Acetyl-alpha-D-glucosamine 1-phosphate <=> Diphosphate + UDP-N-acetyl-alpha-D-glucosamine (R00416, EC 2.7.7.23). Catalysed by bifunctional UDP-N-acetylglucosamine pyrophosphorylase / glucosamine-1-phosphate N-acetyltransferase: glmU.
5) UDP-N-acetyl-alpha-D-glucosamine => UDP-N-acetyl-3-(1-carboxyvinyl)-D-glucosamine. Phosphoenolpyruvate + UDP-N-acetyl-alpha-D-glucosamine <=> UDP-N-acetyl-3-(1-carboxyvinyl)-D-glucosamine + Orthophosphate (R00660, EC 2.5.1.7). Catalysed by UDP-N-acetylglucosamine 1-carboxyvinyltransferase: murA (ANT_11050).
6) UDP-N-acetyl-3-(1-carboxyvinyl)-D-glucosamine => UDP-N-acetylmuramate. UDP-N-acetylmuramate + NAD+ <=> UDP-N-acetyl-3-(1-carboxyvinyl)-D-glucosamine + NADH + H+ (R03191, EC 1.3.1.98). Catalysed by UDP-N-acetylmuramate dehydrogenase: murB (ANT_23420). Alternatively: UDP-N-acetylmuramate + NADP+ <=> UDP-N-acetyl-3-(1-carboxyvinyl)-D-glucosamine + NADPH + H+ (R03192, EC 1.3.1.98). Catalysed by UDP-N-acetylmuramate dehydrogenase: murB.

[Reaction sequence 3 (genes listed for only part of it)]
1) D-Fructose 6-phosphate <=> D-Mannose 6-phosphate. D-Mannose 6-phosphate <=> D-Fructose 6-phosphate (R00772, EC 5.3.1.8). Catalysed by glucose/mannose-6-phosphate isomerase: ANT_14150.
2) D-Mannose 6-phosphate <=> D-Mannose 1-phosphate. Reaction R01818. No gene is listed for this step.
3) D-Mannose 1-phosphate <=> GDP-mannose. GTP + D-Mannose 1-phosphate <=> Diphosphate + GDP-mannose (R00885, EC 2.7.7.13). Catalysed by mannose-1-phosphate guanylyltransferase: ANT_16000.

[Further reactions]
N-Acetylmuramic acid 6-phosphate => N-Acetylmuramate. N-Acetylmuramic acid 6-phosphate + H2O <=> N-Acetylmuramate + Orthophosphate (R11785, EC 3.1.3.105). Catalysed by N-acetyl-D-muramate 6-phosphate phosphatase: ANT_19610.
alpha-D-Glucose => alpha-D-Glucose 6-phosphate. ATP + alpha-D-Glucose <=> ADP + alpha-D-Glucose 6-phosphate (R01786, EC 2.7.1.2). Catalysed by glucokinase: glk (ANT_13270).
alpha-D-Glucose => alpha-D-Glucose 6-phosphate. Polyphosphate + alpha-D-Glucose <=> Polyphosphate + alpha-D-Glucose 6-phosphate (R02189, EC 2.7.1.63). Catalysed by polyphosphate glucokinase: ppgK (ANT_20990).
UDP-glucose => UDP-glucuronate. UDP-glucose + H2O + 2 NAD+ <=> UDP-glucuronate + 2 NADH + 2 H+ (R00286, EC 1.1.1.22). Catalysed by UDPglucose 6-dehydrogenase: ANT_27250.
UDP-glucose <=> UDP-alpha-D-galactose (R00291, EC 5.1.3.2). Catalysed by UDP-glucose 4-epimerase: ANT_15830, ANT_08530, galE (ANT_29570).
UDP-N-acetyl-alpha-D-glucosamine <=> UDP-N-acetyl-D-mannosamine (R00420, EC 5.1.3.14). Catalysed by UDP-N-acetylglucosamine 2-epimerase (non-hydrolysing): wecB (ANT_02400).
Chitobiose => N-Acetyl-D-glucosamine. Chitobiose + H2O <=> 2 N-Acetyl-D-glucosamine (R00022, EC 3.2.1.52). Catalysed by beta-N-acetylhexosaminidase: ANT_13340; hexosaminidase: ANT_25590.
alpha-D-Glucose 6-phosphate <=> beta-D-Fructose 6-phosphate (R02740, EC 5.3.1.9). Catalysed by transaldolase / glucose-6-phosphate isomerase: tal_pgi (ANT_18060); glucose/mannose-6-phosphate isomerase: ANT_14150.
alpha-D-Glucose 6-phosphate <=> D-Fructose 6-phosphate (R13199, EC 5.3.1.9). Catalysed by transaldolase / glucose-6-phosphate isomerase: tal_pgi; glucose/mannose-6-phosphate isomerase: ANT_14150.
D-Glucose 1-phosphate <=> ADP-glucose. ATP + D-Glucose 1-phosphate <=> Diphosphate + ADP-glucose (R00948, EC 2.7.7.27). Catalysed by glucose-1-phosphate adenylyltransferase: glgC (ANT_28990).
1,4-beta-D-Xylan => D-Xylose. D-Xylose + 1,4-beta-D-Xylan <=> 1,4-beta-D-Xylan + H2O (R01433, EC 3.2.1.37). Catalysed by xylan 1,4-beta-xylosidase: xynB (ANT_08130).
GDP-L-fucose <=> GDP-4-dehydro-6-deoxy-D-mannose. GDP-L-fucose + NADP+ <=> GDP-4-dehydro-6-deoxy-D-mannose + NADPH + H+ (R05692, EC 1.1.1.271). Catalysed by GDP-L-fucose synthase: fcl (ANT_06290).
D-Fructose => D-Fructose 6-phosphate. ATP + D-Fructose <=> ADP + D-Fructose 6-phosphate (R00760, EC 2.7.1.4). Catalysed by fructokinase: ANT_10500, ANT_18050.

[Other genes on the map]
ANT_06470: putative N-acetylneuraminate synthase [K01654; EC 2.5.1.56]
ANT_02390: UDP-glucose/GDP-mannose dehydrogenase [K02472; EC 1.1.1.336]
ANT_31630: UDP-glucose/GDP-mannose dehydrogenase [K13015; EC 1.1.1.136]
ANT_06340: UDP-N-acetylglucosamine dehydratase/epimerase [K15894; EC 4.2.1.115]
gmd (ANT_09960): GDP-mannose 4,6-dehydratase [K01711; EC 4.2.1.47]
ANT_08450: putative aminotransferase [K13010; EC 2.6.1.102]

[Compounds on the reference map, across all species]
UDP-glucose; D-Glucose; UDP-N-acetyl-alpha-D-glucosamine; UDP-alpha-D-galactose; D-Fructose 6-phosphate; D-Fructose; GDP-mannose; D-Glucose 1-phosphate; CMP-N-acetylneuraminate; N-Acetyl-D-glucosamine; D-Mannose; UDP-glucuronate; D-Xylose; UDP-D-xylose; D-Glucuronate; UDP-N-acetyl-D-galactosamine; D-Arabinose; L-Arabinose; alpha-D-Glucose; N-Acetylneuraminate; D-Mannose 6-phosphate; GDP-L-fucose; D-Glucosamine; D-Galacturonate; D-Glucosamine 6-phosphate; N-Acetyl-D-glucosamine 6-phosphate; GDP-glucose; alpha-D-Galactose 1-phosphate; Chitin; ADP-glucose; CDP-glucose; UDP-D-galacturonate; D-Mannose 1-phosphate; N-Acetyl-D-mannosamine; alpha-D-Glucose 6-phosphate; Pectin; Chitosan; UDP-L-arabinose; GDP-D-mannuronate; alpha-D-Galactose; Ferricytochrome b5; Ferrocytochrome b5; L-Fucose; UDP-N-acetylmuramate; N-Acetyl-D-galactosamine; UDP-N-acetyl-D-mannosamine; CDP-4-dehydro-6-deoxy-D-glucose; GDP-4-dehydro-6-deoxy-D-mannose; UDP-apiose; Chitobiose; CDP-abequose; UDP-L-rhamnose; GDP-L-galactose; 1,4-beta-D-Xylan; Arabinan; N-Acetylmuramate; GDP-6-deoxy-D-talose; L-Fucose 1-phosphate; GDP-6-deoxy-D-mannose; N-Glycoloyl-neuraminate; CDP-3,6-dideoxy-D-glucose; CDP-3,6-dideoxy-D-mannose; CMP-N-glycoloylneuraminate; UDP-alpha-D-galactofuranose; beta-L-Arabinose 1-phosphate; 1-Phospho-alpha-D-galacturonate; UDP-4-dehydro-6-deoxy-D-glucose; N-Acetyl-D-mannosamine 6-phosphate; CDP-4-dehydro-3,6-dideoxy-D-glucose; N-Acetyl-alpha-D-glucosamine 1-phosphate; UDP-N-acetyl-2-amino-2-deoxy-D-glucuronate; UDP-2-acetamido-4-dehydro-2,6-dideoxyglucose; UDP-2-acetamido-4-amino-2,4,6-trideoxy-alpha-D-glucose; UDP-N-acetyl-3-(1-carboxyvinyl)-D-glucosamine; D-Glucuronate 1-phosphate; D-Glucosaminide; alpha-D-Glucosamine 1-phosphate; UDP-N-acetyl-D-mannosaminouronate; N-Acetylneuraminate 9-phosphate; D-Galactosamine 6-phosphate; UDP-6-sulfoquinovose; UDP-N-acetyl-D-galactosaminuronic acid; GDP-L-gulose; UDP-L-Ara4N; UDP-L-Ara4FN; UDP-L-Ara4O; Undecaprenyl phosphate alpha-L-Ara4FN; Undecaprenyl phosphate alpha-L-Ara4N; alpha-D-Arabinopyranose 1-phosphate; N-Acetylmuramic acid 6-phosphate; GDP-D-arabinopyranose; CDP-4-dehydro-3,6-dideoxy-D-glucose epimer; CDP-ascarylose; UDP-4-keto-rhamnose; N-Acetyl-alpha-D-galactosamine 1-phosphate; UDP-L-arabinofuranose; UDP-2,3-diacetamido-2,3-dideoxy-alpha-D-glucuronate; UDP-2,3-diacetamido-2,3-dideoxy-alpha-D-mannuronate; 1,6-Anhydro-N-acetyl-beta-muramate; UDP-2-acetamido-2,6-dideoxy-beta-L-arabino-hexos-4-ulose; UDP-4-amino-4,6-dideoxy-N-acetyl-beta-L-altrosamine; UDP-2,4-bis(acetamido)-2,4,6-trideoxy-beta-L-altropyranose; 2,4-Bis(acetamido)-2,4,6-trideoxy-beta-L-altropyranose; Pseudaminic acid; CMP-pseudaminic acid; UDP-N,N'-diacetylbacillosamine; UDP-2-acetamido-3-amino-2,3-dideoxy-alpha-D-glucuronate; UDP-2-acetamido-2-deoxy-alpha-D-ribo-hex-3-uluronate; N,N'-Diacetyllegionaminate; CMP-N,N'-diacetyllegionaminate; 2,4-Diacetamido-2,4,6-trideoxy-D-mannopyranose; GDP-4-amino-4,6-dideoxy-alpha-D-mannose; GDP-4-acetamido-4,6-dideoxy-alpha-D-mannose; 3-Deoxy-D-glycero-D-galacto-non-2-ulopyranosonate; N-Acetylmuramic acid alpha-1-phosphate; 3-Deoxy-D-glycero-D-galacto-non-2-ulopyranosonate 9-phosphate; CMP-3-deoxy-D-glycero-D-galacto-non-2-ulopyranosonate; alpha-D-Galactosamine 1-phosphate

Name of this pathway: Amino sugar and nucleotide sugar metabolism - Anaerolinea thermophila
KEGG pathway atm00520
Class: Metabolism > Carbohydrate metabolism

[Modules complete in this genome]
UDP-Gal biosynthesis, Gal => UDP-Gal (M00554)
UDP-GlcA/GalA biosynthesis, UDP-Glc => UDP-GlcA => UDP-GalA (M00999)

[Related pathways]
Glycolysis / Gluconeogenesis; Pentose and glucuronate interconversions; Fructose and mannose metabolism; Galactose metabolism; Ascorbate and aldarate metabolism; Starch and sucrose metabolism; Polyketide sugar unit biosynthesis; Acarbose and validamycin biosynthesis; Lipopolysaccharide biosynthesis; Peptidoglycan biosynthesis
